Organism: Streptomyces parvus. Proteins placed by automatic annotation (unreviewed entries).

Sub-pathway: 2-amino-4-hydroxy-6-hydroxymethyl-7,8-dihydropteridine diphosphate from 7,8-dihydroneopterin triphosphate
Step 3 of 4: dihydroneopterin aldolase (EC 4.1.2.25). Genes: folB (FY004_15225, A0A5D4JG32)
  7,8-dihydroneopterin = 6-hydroxymethyl-7,8-dihydropterin + glycolaldehyde [RHEA:10540]
Step 4 of 4: 2-amino-4-hydroxy-6-hydroxymethyldihydropteridine diphosphokinase (EC 2.7.6.3). Genes: folK (FY004_15230, A0A5D4JHJ1)
  6-hydroxymethyl-7,8-dihydropterin + ATP = (7,8-dihydropterin-6-yl)methyl diphosphate + AMP + H(+) [RHEA:11412]

Not placed at a step:
Other members. Genes: folP (FY004_27690, A0A5D4ILY6)

Pathway: tetrahydrofolate biosynthesis (cofactor biosynthesis) in Streptomyces parvus.
